Organism: Microbacterium ulmi. Proteins placed by automatic annotation (unreviewed entries).

Sub-pathway: (S)-dihydroorotate from bicarbonate
Step 1 of 3: carbamoyl-phosphate synthase (glutamine-hydrolyzing) (EC 6.3.5.5); glutaminase (EC 3.5.1.2). Genes: carA (HLA99_15845, A0A7Y2Q1E9)
  hydrogencarbonate + L-glutamine + 2 ATP + H2O = carbamoyl phosphate + L-glutamate + 2 ADP + phosphate + 2 H(+) [RHEA:18633]
  L-glutamine + H2O = L-glutamate + NH4(+) [RHEA:15889]
Step 1 of 3: carbamoyl-phosphate synthase (glutamine-hydrolyzing) (EC 6.3.5.5); carbamoyl-phosphate synthase (ammonia) (EC 6.3.4.16). Genes: carB (HLA99_15850, A0A7Y2M3Z0)
  hydrogencarbonate + L-glutamine + 2 ATP + H2O = carbamoyl phosphate + L-glutamate + 2 ADP + phosphate + 2 H(+) [RHEA:18633]
  hydrogencarbonate + NH4(+) + 2 ATP = carbamoyl phosphate + 2 ADP + phosphate + 2 H(+) [RHEA:18029]
Step 2 of 3: aspartate carbamoyltransferase (EC 2.1.3.2). Genes: pyrB (HLA99_15830, A0A7Y2M2J7)
  carbamoyl phosphate + L-aspartate = N-carbamoyl-L-aspartate + phosphate + H(+) [RHEA:20013]
Step 3 of 3: dihydroorotase (EC 3.5.2.3). Genes: pyrC (HLA99_15835, A0A7Y2M2I8)
  (S)-dihydroorotate + H2O = N-carbamoyl-L-aspartate + H(+) [RHEA:24296]

Sub-pathway: orotate from (S)-dihydroorotate (quinone route)
Step 1 of 1: dihydroorotate dehydrogenase (quinone) (EC 1.3.5.2). Genes: pyrD (HLA99_02785, A0A7Y2Q0M8)
  (S)-dihydroorotate + a quinone = orotate + a quinol [RHEA:30187]

Sub-pathway: UMP from orotate
Step 1 of 2: orotate phosphoribosyltransferase (EC 2.4.2.10). Genes: pyrE (HLA99_07810, A0A7Y2LZJ0)
  orotidine 5'-phosphate + diphosphate = orotate + 5-phospho-alpha-D-ribose 1-diphosphate [RHEA:10380]
Step 2 of 2: orotidine-5'-phosphate decarboxylase (EC 4.1.1.23). Genes: pyrF (HLA99_15855, A0A7Y2Q2T0)
  orotidine 5'-phosphate + H(+) = UMP + CO2 [RHEA:11596]

Pathway: UMP biosynthesis via de novo pathway (pyrimidine metabolism) in Microbacterium ulmi.
